# Sulfur metabolism - Methyloligella sp. GL2
KEGG pathway metg00920
Organism: Methyloligella sp. GL2 (Prokaryotes > Bacteria > Alphaproteobacteria > Methyloligella)
Genes are placed on KEGG's reference pathway by orthology. The organism may not use every step.
Class: Metabolism > Energy metabolism

Cysteine biosynthesis, serine => cysteine (module M00021, complete in this genome)
1) L-Serine => O-Acetyl-L-serine. L-Serine + Acetyl-CoA <=> O-Acetyl-L-serine + CoA (R00586, EC 2.3.1.30). Catalysed by serine O-acetyltransferase: cysE (HT051_07450).
2) O-Acetyl-L-serine + Hydrogen sulfide => L-Cysteine. O-Acetyl-L-serine + Hydrogen sulfide <=> L-Cysteine + Acetate (R00897, EC 2.5.1.47). Catalysed by cysteine synthase: HT051_08910.

Assimilatory sulfate reduction, sulfate => H2S (module M00176, partly present)
1) Sulfate <=> Adenylyl sulfate. ATP + Sulfate <=> Diphosphate + Adenylyl sulfate (R00529, EC 2.7.7.4). Catalysed by bifunctional enzyme CysN/CysC: cysN (HT051_06905); sulfate adenylyltransferase subunit 1: HT051_14080; sulfate adenylyltransferase subunit 2: cysD (HT051_06900), cysD (HT051_14085).
2) Adenylyl sulfate => 3'-Phosphoadenylyl sulfate. ATP + Adenylyl sulfate <=> ADP + 3'-Phosphoadenylyl sulfate (R00509, EC 2.7.1.25). Catalysed by bifunctional enzyme CysN/CysC: cysN.
3) 3'-Phosphoadenylyl sulfate => Sulfite. Thioredoxin + 3'-Phosphoadenylyl sulfate <=> Thioredoxin disulfide + Sulfite + Adenosine 3',5'-bisphosphate (R02021, EC 1.8.4.8). Catalysed by phosphoadenosine phosphosulfate reductase: HT051_14090.
4) Sulfite <=> Hydrogen sulfide. Hydrogen sulfide + 3 NADP+ + 3 H2O <=> Sulfite + 3 NADPH + 3 H+ (R00858, EC 1.8.1.2). Catalysed by sulfite reductase (NADPH) hemoprotein beta-component: HT051_14100.

Further reactions
* 3-(Methylthio)propanoate => 3-(Methylthio)propanoyl-CoA. ATP + 3-(Methylthio)propanoate + CoA <=> AMP + Diphosphate + 3-(Methylthio)propanoyl-CoA (R10820, EC 6.2.1.44). Catalysed by 3-(methylthio)propionyl---CoA ligase: HT051_04705.
* Thiosulfate => Tetrathionate. 2 Thiosulfate + Decylubiquinone <=> Tetrathionate + Decylubiquinol (R07177, EC 1.8.5.2). Catalysed by thiosulfate dehydrogenase (quinone): HT051_01990.
* Thiosulfate => Sulfate. Thiosulfate + 5 H2O + 8 Ferricytochrome c <=> 2 Sulfate + 8 Ferrocytochrome c + 10 H+ (R10151). Catalysed by sulfur-oxidizing protein SoxY: HT051_05625.
* 3'-Phosphoadenylyl sulfate => Adenylyl sulfate. 3'-Phosphoadenylyl sulfate + H2O <=> Adenylyl sulfate + Orthophosphate (R00508, EC 3.1.3.7). Catalysed by 3'(2'), 5'-bisphosphate nucleotidase: cysQ (HT051_05290).
* O-Succinyl-L-homoserine + Hydrogen sulfide => Succinate + L-Homocysteine. O-Succinyl-L-homoserine + Hydrogen sulfide <=> L-Homocysteine + Succinate (R01288, EC 2.5.1.-). Catalysed by O-succinylhomoserine sulfhydrylase: metZ (HT051_14260).
* Hydrogen sulfide => Polysulfide. n Hydrogen sulfide + n Quinone <=> Polysulfide + n Hydroquinone (R10152, EC 1.8.5.4). Catalysed by sulfide:quinone oxidoreductase: HT051_12035.
* Thiosulfate => Sulfite. Thiosulfate + Cyanide ion <=> Sulfite + Thiocyanate (R01931, EC 2.8.1.1). Catalysed by thiosulfate/3-mercaptopyruvate sulfurtransferase: sseA (HT051_08915).
* L-Homoserine => O-Succinyl-L-homoserine. Succinyl-CoA + L-Homoserine <=> CoA + O-Succinyl-L-homoserine (R01777, EC 2.3.1.46). Catalysed by homoserine O-acetyltransferase/O-succinyltransferase: HT051_02710, HT051_04165.

Other genes on the map
* HT051_03840: sulfate ABC transporter substrate-binding protein [K23163]
* cysT (HT051_03835): sulfate ABC transporter permease subunit CysT [K02046]
* cysW (HT051_03830): sulfate ABC transporter permease subunit CysW [K02047]
* HT051_03825: sulfate/molybdate ABC transporter ATP-binding protein [K02045; EC 7.3.2.3]

Modules complete in this genome
* Cysteine biosynthesis, serine => cysteine (M00021)
